Pathway: Starch and sucrose metabolism - Streptomyces argyrophylli
KEGG pathway sarg00500
Organism: Streptomyces argyrophylli (Prokaryotes > Bacteria > Actinomycetota > Streptomyces)
Projected from a reference pathway through KEGG orthologs, so not all of it need apply to this organism.
Class: Metabolism > Carbohydrate metabolism

[Trehalose biosynthesis, D-glucose-1P => trehalose (module M00565, partly present)]
(1) D-Glucose 1-phosphate => ADP-glucose. ATP + D-Glucose 1-phosphate <=> Diphosphate + ADP-glucose (R00948, EC 2.7.7.27). Catalysed by glucose-1-phosphate adenylyltransferase: glgC (HKX69_03710).
(2) ADP-glucose => Amylose. Reaction R02421. No gene is listed for this step.
(3) Amylose <=> Starch (R02110, EC 2.4.1.18). Catalysed by 1,4-alpha-glucan branching enzyme: glgB (HKX69_10555), glgB (HKX69_32360).
(4) Starch => Maltodextrin. Starch + n H2O <=> (n+1) Maltodextrin (R11261, EC 3.2.1.68). Catalysed by isoamylase: glgX (HKX69_07290), glgX (HKX69_10435), glgX (HKX69_32390).
(5) Maltodextrin <=> 1-alpha-D-[(1->4)-alpha-D-Glucosyl](n-1)-alpha-D-glucopyranoside (R01824, EC 5.4.99.15). Catalysed by (1->4)-alpha-D-glucan 1-alpha-D-glucosylmutase: treY (HKX69_07295).
(6) 1-alpha-D-[(1->4)-alpha-D-Glucosyl](n-1)-alpha-D-glucopyranoside => alpha,alpha-Trehalose. 1-alpha-D-[(1->4)-alpha-D-Glucosyl](n-1)-alpha-D-glucopyranoside + H2O <=> alpha,alpha-Trehalose + Maltodextrin (R11256, EC 3.2.1.141). Catalysed by maltooligosyltrehalose trehalohydrolase: treZ (HKX69_07325).

[Glycogen degradation, glycogen => glucose-6P (module M00855, partly present)]
(1) Starch => D-Glucose 1-phosphate. Starch + Orthophosphate <=> Amylose + D-Glucose 1-phosphate (R02111, EC 2.4.1.1). Catalysed by glycogen phosphorylase: HKX69_10525; 4-alpha-glucanotransferase: malQ (HKX69_22710).
(2) D-Glucose 1-phosphate <=> D-Glucose 6-phosphate (R08639, EC 5.4.2.2). Catalysed by phosphoglucomutase: HKX69_32870.

[Further reactions]
D-Glucose 1-phosphate => UDP-glucose. UTP + D-Glucose 1-phosphate <=> Diphosphate + UDP-glucose (R00289, EC 2.7.7.9). Catalysed by UTP--glucose-1-phosphate uridylyltransferase: galU (HKX69_19870).
D-Glucose 1-phosphate => CDP-glucose. CTP + D-Glucose 1-phosphate <=> Diphosphate + CDP-glucose (R00956, EC 2.7.7.33). Catalysed by glucose-1-phosphate cytidylyltransferase: HKX69_08065.
D-Glucose => D-Glucose 6-phosphate. ATP + D-Glucose <=> ADP + D-Glucose 6-phosphate (R00299, EC 2.7.1.2). Catalysed by glucokinase: HKX69_06595, HKX69_19045, HKX69_25300, HKX69_30850.
D-Glucose 6-phosphate <=> D-Fructose 6-phosphate (R00771, EC 5.3.1.9). Catalysed by glucose-6-phosphate isomerase: pgi (HKX69_04905), pgi (HKX69_26340).
UDP-glucose + D-Glucose 6-phosphate => alpha,alpha'-Trehalose 6-phosphate. UDP-glucose + alpha-D-Glucose 6-phosphate <=> UDP + alpha,alpha'-Trehalose 6-phosphate (R02737, EC 2.4.1.15). Catalysed by trehalose 6-phosphate synthase: HKX69_19065.
alpha,alpha'-Trehalose 6-phosphate => alpha,alpha-Trehalose. alpha,alpha'-Trehalose 6-phosphate + H2O <=> alpha,alpha-Trehalose + Orthophosphate (R02778, EC 3.1.3.12). Catalysed by trehalose 6-phosphate phosphatase: otsB (HKX69_19060).
alpha,alpha-Trehalose => alpha,alpha'-Trehalose 6-phosphate. alpha,alpha-Trehalose + Protein N(pi)-phospho-L-histidine <=> alpha,alpha'-Trehalose 6-phosphate + Protein histidine (R02780, EC 2.7.1.201). Catalysed by sugar PTS system EIIA component: HKX69_29290.
D-Glucose 1-phosphate + ADP-glucose => alpha-Maltose 1-phosphate. ADP-glucose + D-Glucose 1-phosphate <=> ADP + alpha-Maltose 1-phosphate (R11530, EC 2.4.1.342). Catalysed by alpha-maltose-1-phosphate synthase: glgA (HKX69_03715).
alpha-Maltose 1-phosphate => Amylose. alpha-Maltose 1-phosphate + Amylose(n) <=> Orthophosphate + Amylose(n+2) (R09994, EC 2.4.99.16). Catalysed by starch synthase (maltosyl-transferring): HKX69_10540, HKX69_32375.
Cellulose => Cellobiose. Cellulose + H2O <=> Cellulose + Cellobiose (R02886, EC 3.2.1.91). Catalysed by cellulose 1,4-beta-cellobiosidase: HKX69_05245.
Cellobiose => D-Glucose. Cellobiose + H2O <=> 2 D-Glucose (R00306, EC 3.2.1.21). Catalysed by beta-glucosidase: HKX69_10005; beta-glucosidase: HKX69_03255, HKX69_05070, HKX69_21750, HKX69_21775, HKX69_23420.
6-Phospho-beta-D-glucosyl-(1,4)-D-glucose => D-Glucose 6-phosphate + D-Glucose. 6-Phospho-beta-D-glucosyl-(1,4)-D-glucose + H2O <=> D-Glucose + D-Glucose 6-phosphate (R00839, EC 3.2.1.86). Catalysed by 6-phospho-beta-glucosidase: HKX69_22625.
Cellulose => Cellodextrin. Cellulose + H2O <=> Cellulose + Cellodextrin (R11307, EC 3.2.1.4). Catalysed by endoglucanase: HKX69_01490, HKX69_05250.
Cellodextrin => Cellobiose + D-Glucose. Cellodextrin + (n-2) H2O <=> (n-2) D-Glucose + Cellobiose (R02887, EC 3.2.1.21). Catalysed by beta-glucosidase: HKX69_10005; beta-glucosidase: HKX69_03255, HKX69_05070, HKX69_21750, HKX69_21775, HKX69_23420.
Cellodextrin <=> Cellobiose (R11308, EC 3.2.1.4, 3.2.1.91). Catalysed by endoglucanase: HKX69_01490, HKX69_05250; cellulose 1,4-beta-cellobiosidase: HKX69_05245.
Starch <=> Dextrin + Maltose (R02112, EC 3.2.1.1). Catalysed by alpha-amylase: HKX69_24775; maltose alpha-D-glucosyltransferase / alpha-amylase: treS (HKX69_10545), treS (HKX69_32370).
Maltose => D-Glucose. Maltose + H2O <=> 2 D-Glucose (R00028, EC 3.2.1.20). Catalysed by alpha-glucosidase: HKX69_04810, HKX69_16745, HKX69_24770, HKX69_26370, HKX69_29270.
Maltose <=> alpha,alpha-Trehalose (R01557, EC 5.4.99.16). Catalysed by maltose alpha-D-glucosyltransferase / alpha-amylase: treS.
Maltose => Maltose 6'-phosphate. Protein N(pi)-phospho-L-histidine + Maltose <=> Protein histidine + Maltose 6'-phosphate (R04111, EC 2.7.1.208). Catalysed by sugar PTS system EIIA component: HKX69_29290.
Maltose => D-Glucose + Amylose. Amylose + n D-Glucose <=> n Maltose (R05196, EC 2.4.1.25). Catalysed by 4-alpha-glucanotransferase: malQ.
Maltose => alpha-Maltose 1-phosphate. ATP + Maltose <=> ADP + alpha-Maltose 1-phosphate (R09945, EC 2.7.1.175). Catalysed by maltokinase: HKX69_10550, HKX69_32365.
Maltodextrin => Maltose. Maltodextrin + H2O <=> Maltose (R11262, EC 3.2.1.1). Catalysed by alpha-amylase: HKX69_24775; maltose alpha-D-glucosyltransferase / alpha-amylase: treS.
Sucrose => D-Glucose + D-Fructose. Sucrose + H2O <=> D-Fructose + D-Glucose (R00801, EC 3.2.1.20, 3.2.1.26). Catalysed by alpha-glucosidase: HKX69_04810, HKX69_16745, HKX69_24770, HKX69_26370, HKX69_29270; beta-fructofuranosidase: HKX69_32520.
D-Fructose => D-Fructose 6-phosphate. ATP + D-Fructose <=> ADP + D-Fructose 6-phosphate (R00760, EC 2.7.1.4). Catalysed by fructokinase: HKX69_26260.
Sucrose 6-phosphate => D-Fructose + D-Glucose 6-phosphate. Sucrose 6-phosphate + H2O <=> D-Fructose + D-Glucose 6-phosphate (R03921, EC 3.2.1.26). Catalysed by beta-fructofuranosidase: HKX69_32520.
Levan => Levanbiose. Levan + H2O <=> Levan + Levanbiose (R10784, EC 3.2.1.64). Catalysed by levanbiose-producing levanase: HKX69_32540.
beta-D-Glucoside => D-Glucose. beta-D-Glucoside + H2O <=> D-Glucose + ROH (R03527, EC 3.2.1.21). Catalysed by beta-glucosidase: HKX69_10005; beta-glucosidase: HKX69_03255, HKX69_05070, HKX69_21750, HKX69_21775, HKX69_23420.
